# Vesicle trafficking > post-Golgi trafficking > vesicle tethering > RAB-GTPase guanyl-nucleotide exchange

Organism: Daucus carota
Source: MapMan bin assignment (PLAZA 5.0)

Vesicle trafficking > post-Golgi trafficking > vesicle tethering > RAB-GTPase guanyl-nucleotide exchange > RAB-H1 GTPase nucleotide exchange factor (LOT) (1):
DCAR_011423

Identifier: 22.3.4.3
Parent bin: Vesicle trafficking > post-Golgi trafficking > vesicle tethering
Child terms with annotated genes: Vesicle trafficking > post-Golgi trafficking > vesicle tethering > RAB-GTPase guanyl-nucleotide exchange > RAB-H1 GTPase nucleotide exchange factor (LOT) (1)
